Organism: Paenibacillus montanisoli. Proteins placed by automatic annotation (unreviewed entries).

Member: N-acetylmuramic acid 6-phosphate etherase (EC 4.2.1.126). Genes: murQ (DL346_16065, A0A328TWX3), murQ (DL346_04515, A0A328U548)
  N-acetyl-D-muramate 6-phosphate + H2O = N-acetyl-D-glucosamine 6-phosphate + (R)-lactate [RHEA:26410]

Pathway: N-acetylmuramate degradation (amino-sugar metabolism) in Paenibacillus montanisoli.
